Pathway: Sulfur metabolism - Pelosinus sp. UFO1
KEGG pathway puf00920
Organism: Pelosinus sp. UFO1 (Prokaryotes > Bacteria > other Bacillota > Pelosinus)
Projected from a reference pathway through KEGG orthologs, so not all of it need apply to this organism.
Class: Metabolism > Energy metabolism

Reactions
* Sulfate <=> Adenylyl sulfate. ATP + Sulfate <=> Diphosphate + Adenylyl sulfate (R00529, EC 2.7.7.4). Catalysed by sulfate adenylyltransferase subunit 1: UFO1_1137; sulfate adenylyltransferase subunit 2: UFO1_1136.
* Sulfite <=> Hydrogen sulfide. Hydrogen sulfide + 3 NADP+ + 3 H2O <=> Sulfite + 3 NADPH + 3 H+ (R00858, EC 1.8.1.2). Catalysed by anaerobic sulfite reductase subunit C: UFO1_1539; anaerobic sulfite reductase subunit A: UFO1_1537; anaerobic sulfite reductase subunit B: UFO1_1538.
* Adenylyl sulfate <=> Sulfite. AMP + Sulfite + FAD <=> Adenylyl sulfate + FADH2 (R08553, EC 1.8.99.2). Catalysed by adenylylsulfate reductase, subunit A: UFO1_1134; adenylylsulfate reductase, subunit B: UFO1_1135.
* 3'-Phosphoadenylyl sulfate => Adenylyl sulfate. 3'-Phosphoadenylyl sulfate + H2O <=> Adenylyl sulfate + Orthophosphate (R00508, EC 3.1.3.7). Catalysed by bifunctional oligoribonuclease and PAP phosphatase NrnA: UFO1_2198.
* Sulfite => Sulfate. Sulfite + Oxygen + H2O <=> Sulfate + Hydrogen peroxide (R00533, EC 1.8.3.1). Catalysed by sulfite oxidase: UFO1_1450.
* Sulfite <=> Hydrogen sulfide. Sulfite + 3 NADH + 3 H+ <=> Hydrogen sulfide + 3 NAD+ + 3 H2O (R10146). Catalysed by anaerobic sulfite reductase subunit C: UFO1_1539; anaerobic sulfite reductase subunit A: UFO1_1537; anaerobic sulfite reductase subunit B: UFO1_1538.

Other genes on the map
* UFO1_1131: aliphatic sulfonates family ABC transporter, periplasmic ligand-binding protein [K15553]
* UFO1_2820: ABC-type transporter, periplasmic subunit family 3 [K15553]
* UFO1_2881: ABC-type transporter, periplasmic subunit family 3 [K15553]
* UFO1_1133: ABC-type transporter, integral membrane subunit [K15554]
* UFO1_2819: ABC-type transporter, integral membrane subunit [K15554]
* UFO1_2883: ABC-type transporter, integral membrane subunit [K15554]
* UFO1_1132: Taurine-transporting ATPase [K15555; EC 7.6.2.14]
* UFO1_2818: Taurine-transporting ATPase [K15555; EC 7.6.2.14]
* UFO1_2882: Taurine-transporting ATPase [K15555; EC 7.6.2.14]

Modules complete in this genome
* Cysteine biosynthesis, serine => cysteine (M00021)
